Biotin biosynthesis in Halomonas daqiaonensis

Class: Cofactor biosynthesis. Proteins placed by automatic annotation (unreviewed entries).

Sub-pathway: 7,8-diaminononanoate from 8-amino-7-oxononanoate (SAM route)
Step 1 of 1: adenosylmethionine--8-amino-7-oxononanoate transaminase (EC 2.6.1.62). Genes: bioA (SAMN04488129_10549, A0A1H7KQ48)
  (8S)-8-amino-7-oxononanoate + S-adenosyl-L-methionine = S-adenosyl-4-methylsulfanyl-2-oxobutanoate + (7R,8S)-7,8-diammoniononanoate [RHEA:16861]

Sub-pathway: biotin from 7,8-diaminononanoate
Step 1 of 2: dethiobiotin synthase (EC 6.3.3.3). Genes: bioD (SAMN04488129_10547, A0A1H7KNC6)
  (7R,8S)-7,8-diammoniononanoate + CO2 + ATP = (4R,5S)-dethiobiotin + ADP + phosphate + 3 H(+) [RHEA:15805]
Step 2 of 2: biotin synthase (EC 2.8.1.6). Genes: bioB (SAMN04488129_10543, A0A1H7KM07)
  (4R,5S)-dethiobiotin + (sulfur carrier)-SH + 2 reduced [2Fe-2S]-[ferredoxin] + 2 S-adenosyl-L-methionine = (sulfur carrier)-H + biotin + 2 5'-deoxyadenosine + 2 L-methionine + 2 oxidized [2Fe-2S]-[ferredoxin] [RHEA:22060]

Not placed at a step:
Member: malonyl-[acyl-carrier protein] O-methyltransferase (EC 2.1.1.197). Genes: bioC (SAMN04488129_10546, A0A1H7KPI8)
  malonyl-[ACP] + S-adenosyl-L-methionine = malonyl-[ACP] methyl ester + S-adenosyl-L-homocysteine [RHEA:17105]
Member: 8-amino-7-oxononanoate synthase (EC 2.3.1.47). Genes: bioF (SAMN04488129_10544, A0A1H7KMY4)
  6-carboxyhexanoyl-[ACP] + L-alanine + H(+) = (8S)-8-amino-7-oxononanoate + holo-[ACP] + CO2 [RHEA:42288]
